Pathway: Fructose and mannose metabolism - Microcystis panniformis
KEGG pathway mpk00051
Organism: Microcystis panniformis (Prokaryotes > Bacteria > Cyanobacteriota > Microcystis)
Genes are placed on KEGG's reference pathway by orthology. The organism may not use every step.
Class: Metabolism > Carbohydrate metabolism

GDP-Man biosynthesis, Fru-6P => GDP-Man (module M01000, complete in this genome):
1) D-Fructose 6-phosphate <=> D-Mannose 6-phosphate. D-Mannose 6-phosphate <=> D-Fructose 6-phosphate (R00772, EC 5.3.1.8). Catalysed by mannose-6-phosphate isomerase: VL20_4820, VL20_3563.
2) D-Mannose 6-phosphate <=> D-Mannose 1-phosphate (R01818, EC 5.4.2.8). Catalysed by mannose-1-phosphate guanylyltransferase / phosphomannomutase: VL20_2890.
3) D-Mannose 1-phosphate => GDP-mannose. GTP + D-Mannose 1-phosphate <=> Diphosphate + GDP-mannose (R00885, EC 2.7.7.13). Catalysed by mannose-1-phosphate guanylyltransferase: VL20_2516; mannose-1-phosphate guanylyltransferase: VL20_4459; mannose-1-phosphate guanylyltransferase / phosphomannomutase: VL20_2890.

GDP-L-Fuc biosynthesis, GDP-Man => GDP-L-Fuc (module M01016, complete in this genome):
1) GDP-mannose => GDP-4-dehydro-6-deoxy-D-mannose. GDP-mannose <=> GDP-4-dehydro-6-deoxy-D-mannose + H2O (R00888, EC 4.2.1.47). Catalysed by GDPmannose 4,6-dehydratase: VL20_573, VL20_5292.
2) GDP-4-dehydro-6-deoxy-D-mannose => GDP-L-fucose. GDP-L-fucose + NADP+ <=> GDP-4-dehydro-6-deoxy-D-mannose + NADPH + H+ (R05692, EC 1.1.1.271). Catalysed by GDP-L-fucose synthase: VL20_5291.

Further reactions:
  D-Fructose => D-Fructose 6-phosphate. ATP + D-Fructose <=> ADP + D-Fructose 6-phosphate (R00760, EC 2.7.1.4). Catalysed by fructokinase: VL20_1087.
  D-Fructose 6-phosphate => D-Fructose 1,6-bisphosphate. ATP + D-Fructose 6-phosphate <=> ADP + D-Fructose 1,6-bisphosphate (R00756, EC 2.7.1.11). Catalysed by ATP-dependent phosphofructokinase / diphosphate-dependent phosphofructokinase: VL20_1568, VL20_5513.
  D-Fructose 1,6-bisphosphate => D-Fructose 6-phosphate. D-Fructose 1,6-bisphosphate + H2O <=> D-Fructose 6-phosphate + Orthophosphate (R00762, EC 3.1.3.11). Catalysed by fructose-1,6-bisphosphatase I: VL20_3917; fructose-1,6-bisphosphatase II / sedoheptulose-1,7-bisphosphatase: VL20_5301.
  D-Fructose 6-phosphate <=> D-Fructose 1,6-bisphosphate. Diphosphate + D-Fructose 6-phosphate <=> Orthophosphate + D-Fructose 1,6-bisphosphate (R00764, EC 2.7.1.90). Catalysed by ATP-dependent phosphofructokinase / diphosphate-dependent phosphofructokinase: VL20_1568, VL20_5513.
  D-Fructose 1,6-bisphosphate <=> D-Glyceraldehyde 3-phosphate. D-Fructose 1,6-bisphosphate <=> Glycerone phosphate + D-Glyceraldehyde 3-phosphate (R01068, EC 4.1.2.13). Catalysed by fructose-bisphosphate aldolase, class II: VL20_798.
  D-Glyceraldehyde 3-phosphate <=> Glycerone phosphate (R01015, EC 5.3.1.1). Catalysed by triosephosphate isomerase (TIM): VL20_2381.
  D-Fructose 1-phosphate <=> Glycerone phosphate + D-Glyceraldehyde (R02568, EC 4.1.2.13). Catalysed by fructose-bisphosphate aldolase, class II: VL20_798.

Modules complete in this genome:
  GDP-L-Fuc biosynthesis, GDP-Man => GDP-L-Fuc (M01016)
  GDP-Man biosynthesis, Fru-6P => GDP-Man (M01000)
